RNA biosynthesis > organelle machinery > RNA polymerase activities > plastid-encoded RNA polymerase (PEP) complex
Chlamydomonas reinhardtii, MapMan bin assignment (PLAZA 5.0)

Identifier: 15.6.1.2
Parent bin: RNA biosynthesis > organelle machinery > RNA polymerase activities
Child terms with annotated genes: RNA biosynthesis > organelle machinery > RNA polymerase activities > plastid-encoded RNA polymerase (PEP) complex > essential co-factor components (2); RNA biosynthesis > organelle machinery > RNA polymerase activities > plastid-encoded RNA polymerase (PEP) complex > regulatory co-factor components (6)

RNA biosynthesis > organelle machinery > RNA polymerase activities > plastid-encoded RNA polymerase (PEP) complex > essential co-factor components (2):
CHLRE_02g142800v5, CHLRE_12g519900v5

RNA biosynthesis > organelle machinery > RNA polymerase activities > plastid-encoded RNA polymerase (PEP) complex > regulatory co-factor components (6):
CHLRE_16g692901v5, CHLRE_05g234652v5, CHLRE_14g630871v5, CHLRE_19g750397v5, CHLRE_06g284550v5, CHLRE_09g393800v5
